A KEGG organism pathway
Organism: Intestinibaculum porci (Prokaryotes > Bacteria > other Bacillota > Intestinibaculum)
Derived from the reference map by orthology, which does not show that the pathway is active here.
Only part of this genome's gene assignments is listed here.

## Genes
- SG0102_00250: hypothetical protein [K02851; EC 2.7.8.33, 2.7.8.35]

The pathway described above: O-Antigen repeat unit biosynthesis - Intestinibaculum porci
KEGG pathway ebm00542
Class: Metabolism > Glycan biosynthesis and metabolism
